One subsystem of sjapgem S.japonica carotenoid curated, a genome-scale metabolic model of Saccharina japonica: 3 reactions and 1 gene.

1. S-adenosyl-L-methionine:uroporphyrinogen-III C-methyltransferase
   uroporphyrinogen-III + S-adenosyl-L-methionine => S-adenosyl-L-homocysteine + precorrin-1 + H+  (cytosol)
   Genes: SJ12313

2. S-adenosyl-L-methionine:precorrin-1 C-methyltransferase
   S-adenosyl-L-methionine + precorrin-1 => precorrin-2 + S-adenosyl-L-homocysteine  (cytosol)
   Genes: SJ12313

3. precorrin-2 dehydrogenase
   precorrin-2 + NAD+ => 2 H+ + NADH + sirohydrochlorin  (cytosol)
   Genes: SJ12313

Subsystem: factor 430 biosynthesis